Pathway: Ether lipid metabolism - Emydura macquarii macquarii (eastern short-necked turtle)
KEGG pathway emq00565
Organism: Emydura macquarii macquarii (eastern short-necked turtle) (Eukaryotes > Animals > Reptiles > Testudines)
Derived from the reference map by orthology, which does not show that the pathway is active here.
Only part of this genome's gene assignments is listed here.
Class: Metabolism > Lipid metabolism

Reactions
* 1-(1-Alkenyl)-sn-glycero-3-phosphocholine => sn-Glycero-3-phosphocholine. 1-(1-Alkenyl)-sn-glycero-3-phosphocholine + H2O <=> Aldehyde + sn-Glycero-3-phosphocholine (R02745, EC 3.3.2.2). Catalysed by alkenylglycerophosphocholine hydrolase: TMEM86A (137148005), TMEM86B (137155959).
* sn-Glycero-3-phosphoethanolamine => 1-(1-Alkenyl)-sn-glycero-3-phosphoethanolamine. 1-(1-Alkenyl)-sn-glycero-3-phosphoethanolamine + H2O <=> Aldehyde + sn-Glycero-3-phosphoethanolamine (R03415, EC 3.3.2.2). Catalysed by alkenylglycerophosphocholine hydrolase: TMEM86A, TMEM86B.
* 1-(1-Alkenyl)-sn-glycero-3-phosphoethanolamine => O-1-Alk-1-enyl-2-acyl-sn-glycero-3-phosphoethanolamine. Acyl-CoA + 1-(1-Alkenyl)-sn-glycero-3-phosphoethanolamine <=> CoA + O-1-Alk-1-enyl-2-acyl-sn-glycero-3-phosphoethanolamine (R04413, EC 2.3.1.121). Catalysed by lysophospholipid acyltransferase: LPCAT4 (137164103).
* O-1-Alk-1-enyl-2-acyl-sn-glycero-3-phosphoethanolamine => 1-(1-Alkenyl)-sn-glycero-3-phosphoethanolamine. O-1-Alk-1-enyl-2-acyl-sn-glycero-3-phosphoethanolamine + H2O <=> 1-(1-Alkenyl)-sn-glycero-3-phosphoethanolamine + Carboxylate (R07379, EC 3.1.1.4). Catalysed by secretory phospholipase A2: 137165966; phospholipase B1, membrane-associated: PLB1 (137164170); calcium-independent phospholipase A2: PLA2G6 (137160714).
* 1-(1-Alkenyl)-sn-glycero-3-phosphoethanolamine => 1-(1-Alkenyl)-sn-glycerol. 1-(1-Alkenyl)-sn-glycero-3-phosphoethanolamine + H2O <=> 1-(1-Alkenyl)-sn-glycerol + Ethanolamine phosphate (R07380, EC 3.1.4.-). Catalysed by ectonucleotide pyrophosphatase/phosphodiesterase family member 6: ENPP6 (137155420).
* 1-(1-Alkenyl)-sn-glycero-3-phosphoethanolamine => 1-(1-Alkenyl)-sn-glycero-3-phosphate. 1-(1-Alkenyl)-sn-glycero-3-phosphoethanolamine + H2O <=> 1-(1-Alkenyl)-sn-glycero-3-phosphate + Ethanolamine (R07388, EC 3.1.4.39). Catalysed by ectonucleotide pyrophosphatase/phosphodiesterase family member 2: ENPP2 (137141699); lysophospholipase D: GDPD3 (137163587), GDPD1 (137164809).
* O-1-Alk-1-enyl-2-acyl-sn-glycero-3-phosphoethanolamine <=> 1-Alkenyl-2-acylglycerol. O-1-Alk-1-enyl-2-acyl-sn-glycero-3-phosphoethanolamine + CMP <=> 1-Alkenyl-2-acylglycerol + CDP-ethanolamine (R07384, EC 2.7.8.1). Catalysed by choline/ethanolamine phosphotransferase: CEPT1 (137142442).
* O-1-Alk-1-enyl-2-acyl-sn-glycero-3-phosphoethanolamine => 2-Acyl-1-(1-alkenyl)-sn-glycero-3-phosphate. O-1-Alk-1-enyl-2-acyl-sn-glycero-3-phosphoethanolamine + H2O <=> 2-Acyl-1-(1-alkenyl)-sn-glycero-3-phosphate + Ethanolamine (R07385, EC 3.1.4.4). Catalysed by phospholipase D1/2: PLD1 (137145693), PLD2 (137158614); phospholipase D3/4: 137150118, PLD4 (137157764), PLD3 (137159091).
* 1-Alkyl-2-acetyl-sn-glycerol => 2-Acetyl-1-alkyl-sn-glycero-3-phosphocholine. CDP-choline + 1-Alkyl-2-acetyl-sn-glycerol <=> CMP + 2-Acetyl-1-alkyl-sn-glycero-3-phosphocholine (R04321, EC 2.7.8.2). Catalysed by choline/ethanolamine phosphotransferase: CEPT1.
* 2-Acetyl-1-alkyl-sn-glycero-3-phosphocholine => 1-Organyl-2-lyso-sn-glycero-3-phosphocholine. 2-Acetyl-1-alkyl-sn-glycero-3-phosphocholine + H2O <=> 1-Organyl-2-lyso-sn-glycero-3-phosphocholine + Acetate (R04452, EC 3.1.1.47). Catalysed by platelet-activating factor acetylhydrolase IB subunit beta/gamma: PAFAH1B3 (137163497), PAFAH1B2 (137164928).
* 1-Organyl-2-lyso-sn-glycero-3-phosphocholine => 2-Acetyl-1-alkyl-sn-glycero-3-phosphocholine. Acetyl-CoA + 1-Organyl-2-lyso-sn-glycero-3-phosphocholine <=> CoA + 2-Acetyl-1-alkyl-sn-glycero-3-phosphocholine (R03437, EC 2.3.1.67). Catalysed by lysophospholipid acyltransferase: LPCAT4.
* 1-Radyl-2-acyl-sn-glycero-3-phosphocholine => 1-Organyl-2-lyso-sn-glycero-3-phosphocholine. 1-Radyl-2-acyl-sn-glycero-3-phosphocholine + H2O <=> 1-Organyl-2-lyso-sn-glycero-3-phosphocholine + Carboxylate (R07387, EC 3.1.1.4). Catalysed by secretory phospholipase A2: 137165966; phospholipase B1, membrane-associated: PLB1; calcium-independent phospholipase A2: PLA2G6.
* 2-Acyl-1-alkyl-sn-glycero-3-phosphate => 1-Alkyl-2-acylglycerol. 2-Acyl-1-alkyl-sn-glycero-3-phosphate + H2O <=> 1-Alkyl-2-acylglycerol + Orthophosphate (R04162, EC 3.1.3.4). Catalysed by phospholipid phosphatase: PLPP3 (137144948), PLPP2 (137160271), 137161292, PLPP1 (137166726).
* 1-Alkyl-2-acylglycerol => 1-Alkyl-2-acylglycerophosphoethanolamine. CDP-ethanolamine + 1-Alkyl-2-acylglycerol <=> CMP + 1-Alkyl-2-acylglycerophosphoethanolamine (R06364, EC 2.7.8.1). Catalysed by choline/ethanolamine phosphotransferase: CEPT1.
* 1-Alkyl-2-acylglycerophosphoethanolamine => O-1-Alk-1-enyl-2-acyl-sn-glycero-3-phosphoethanolamine. 1-Alkyl-2-acylglycerophosphoethanolamine + 2 Ferrocytochrome b5 + Oxygen + 2 H+ <=> O-1-Alk-1-enyl-2-acyl-sn-glycero-3-phosphoethanolamine + 2 Ferricytochrome b5 + 2 H2O (R04571, EC 1.14.19.77). Catalysed by plasmanylethanolamine desaturase: 137154807, PEDS1 (137157099).
* 1-Alkyl-2-acylglycerol => 1-Radyl-2-acyl-sn-glycero-3-phosphocholine. 1-Alkyl-2-acylglycerol + CDP-choline <=> 1-Radyl-2-acyl-sn-glycero-3-phosphocholine + CMP (R07389, EC 2.7.8.2). Catalysed by choline/ethanolamine phosphotransferase: CEPT1.
* Galactosyl-1-alkyl-2-acylglycerol => Seminolipid. 3'-Phosphoadenylyl sulfate + Galactosyl-1-alkyl-2-acylglycerol <=> Adenosine 3',5'-bisphosphate + Seminolipid (R10805, EC 2.8.2.11). Catalysed by galactosylceramide sulfotransferase: GAL3ST1 (137154506), 137161248.
* Acylglycerone phosphate => O-Alkylglycerone phosphate. Acylglycerone phosphate + Long-chain alcohol <=> O-Alkylglycerone phosphate + Long-chain acid anion (R04311, EC 2.5.1.26). Catalysed by alkyldihydroxyacetonephosphate synthase: AGPS (137153613).
